Organism: Apophysomyces ossiformis. Proteins placed by automatic annotation (unreviewed entries).

Sub-pathway: UDP-alpha-D-glucuronate from UDP-alpha-D-glucose
Step 1 of 1: UDP-glucose 6-dehydrogenase (EC 1.1.1.22). Genes: UGD1 (EC973_003270, A0A8H7ETR3)
  UDP-alpha-D-glucose + 2 NAD(+) + H2O = UDP-alpha-D-glucuronate + 2 NADH + 3 H(+) [RHEA:23596]

Pathway: UDP-alpha-D-glucuronate biosynthesis (nucleotide-sugar biosynthesis) in Apophysomyces ossiformis.
